# Fructose and mannose metabolism - Atribacter laminatus
KEGG pathway alam00051
Organism: Atribacter laminatus (Prokaryotes > Bacteria > Atribacterota > Atribacter)
The steps and any description are KEGG's general ones. This genome's genes are matched to them by orthology.
Class: Metabolism > Carbohydrate metabolism

## GDP-Man biosynthesis, Man => GDP-Man (module M01015, partly present)
1. D-Mannose => D-Mannose 6-phosphate. Reaction R01326. No gene is listed for this step.
2. D-Mannose 6-phosphate <=> D-Mannose 1-phosphate (R01818, EC 5.4.2.8). Catalysed by phosphomannomutase / phosphoglucomutase: algC (RT761_01290), glmM (RT761_01964).
3. D-Mannose 1-phosphate => GDP-mannose. GTP + D-Mannose 1-phosphate <=> Diphosphate + GDP-mannose (R00885, EC 2.7.7.13). Catalysed by mannose-1-phosphate guanylyltransferase: rfbM (RT761_01770).

## Further reactions
- D-Fructose => D-Fructose 6-phosphate. ATP + D-Fructose <=> ADP + D-Fructose 6-phosphate (R00760, EC 2.7.1.4). Catalysed by fructokinase: scrK (RT761_00567).
- D-Fructose 6-phosphate => D-Fructose 1,6-bisphosphate. ATP + D-Fructose 6-phosphate <=> ADP + D-Fructose 1,6-bisphosphate (R00756, EC 2.7.1.11). Catalysed by 6-phosphofructokinase 2: pfkB (RT761_01186); ATP-dependent phosphofructokinase / diphosphate-dependent phosphofructokinase: pfp (RT761_01271), pfkA2 (RT761_01329).
- D-Fructose 6-phosphate <=> D-Fructose 1,6-bisphosphate. Diphosphate + D-Fructose 6-phosphate <=> Orthophosphate + D-Fructose 1,6-bisphosphate (R00764, EC 2.7.1.90). Catalysed by ATP-dependent phosphofructokinase / diphosphate-dependent phosphofructokinase: pfp, pfkA2.
- D-Fructose 1,6-bisphosphate <=> D-Glyceraldehyde 3-phosphate. D-Fructose 1,6-bisphosphate <=> Glycerone phosphate + D-Glyceraldehyde 3-phosphate (R01068, EC 4.1.2.13). Catalysed by fructose-bisphosphate aldolase, class II: fba_1 (RT761_00001), fbaA (RT761_00259), gatY (RT761_00876), fba_3 (RT761_02428); fructose-bisphosphate aldolase, class I: lsrF (RT761_00859).
- D-Glyceraldehyde 3-phosphate <=> Glycerone phosphate (R01015, EC 5.3.1.1). Catalysed by triosephosphate isomerase (TIM): pgk_tpi (RT761_00621), tpiA (RT761_02468).
- D-Fructose 1-phosphate <=> Glycerone phosphate + D-Glyceraldehyde (R02568, EC 4.1.2.13). Catalysed by fructose-bisphosphate aldolase, class II: fba_1, fbaA, gatY, fba_3; fructose-bisphosphate aldolase, class I: lsrF.
- L-Rhamnulose => L-Rhamnulose 1-phosphate. ATP + L-Rhamnulose <=> ADP + L-Rhamnulose 1-phosphate (R03014, EC 2.7.1.5). Catalysed by rhamnulokinase: rhaB (RT761_00629).
- 2-Dehydro-3-deoxy-L-rhamnonate => 2,4-Diketo-3-deoxy-L-fuconate. 2-Dehydro-3-deoxy-L-rhamnonate + NAD+ <=> 2,4-Diketo-3-deoxy-L-fuconate + NADH + H+ (R11339, EC 1.1.1.401). Catalysed by 2-dehydro-3-deoxy-L-rhamnonate dehydrogenase (NAD+): lRA5 (RT761_01057).
- D-Sorbitol <=> D-Fructose. D-Sorbitol + NAD+ <=> D-Fructose + NADH + H+ (R00875, EC 1.1.1.14). Catalysed by L-iditol 2-dehydrogenase: gutB_1 (RT761_00344), gatD_1 (RT761_00614), gutB_3 (RT761_00670), gatD_2 (RT761_01990), gutB_6 (RT761_02117).
- alpha-D-Glucose <=> D-Fructose (R00878, EC 5.3.1.5). Catalysed by xylose isomerase: xylA_2 (RT761_00604), xylA_6 (RT761_02355).
- Sorbitol 6-phosphate <=> D-Fructose 6-phosphate. Sorbitol 6-phosphate + NAD+ <=> D-Fructose 6-phosphate + NADH + H+ (R07133, EC 1.1.1.140). Catalysed by sorbitol-6-phosphate 2-dehydrogenase: srlD (RT761_00571).
- L-Fucose <=> L-Fuculose (R03163, EC 5.3.1.25, 5.3.1.3). Catalysed by L-fucose/D-arabinose isomerase: fucI_1 (RT761_00408), fucI_2 (RT761_00630), araA (RT761_02420).
- L-Fuculose => L-Fuculose 1-phosphate. ATP + L-Fuculose <=> ADP + L-Fuculose 1-phosphate (R03241, EC 2.7.1.51). Catalysed by L-fuculokinase: fucK (RT761_01576).
- L-Fuculose 1-phosphate => (S)-Lactaldehyde + Glycerone phosphate. L-Fuculose 1-phosphate <=> Glycerone phosphate + (S)-Lactaldehyde (R02262, EC 4.1.2.17). Catalysed by L-fuculose-phosphate aldolase: fucA (RT761_01275).
- D-Allose 6-phosphate <=> D-Allulose 6-phosphate (R09030, EC 5.3.1.6). Catalysed by ribose 5-phosphate isomerase B: ywlF_1 (RT761_00617), ywlF_2 (RT761_00651), ywlF_3 (RT761_02074).
- D-Mannitol 1-phosphate <=> D-Fructose 6-phosphate. D-Mannitol 1-phosphate + NAD+ <=> D-Fructose 6-phosphate + NADH + H+ (R00758, EC 1.1.1.17). Catalysed by mannitol-1-phosphate 5-dehydrogenase: mtlD_1 (RT761_00579), mtlD_2 (RT761_01781), mtlD_3 (RT761_02044).

## Compounds on the reference map, across all species
D-Fructose 6-phosphate; D-Fructose; GDP-mannose; Glycerone phosphate; D-Glyceraldehyde 3-phosphate; D-Mannose; (S)-Lactate; L-Sorbose; alpha-D-Glucose; D-Mannose 6-phosphate; GDP-L-fucose; D-Fructose 1,6-bisphosphate; Mannitol; (S)-Lactaldehyde; Mannan; L-Rhamnose; D-Glyceraldehyde; D-Mannose 1-phosphate; D-Mannitol 1-phosphate; beta-D-Fructose 2,6-bisphosphate; D-Sorbitol; L-Rhamnulose; GDP-D-mannuronate; L-Fucose; D-Fructose 1-phosphate; Sorbitol 6-phosphate; L-Fuculose 1-phosphate; L-Rhamnulose 1-phosphate; GDP-4-dehydro-6-deoxy-D-mannose; Fructan; D-Allose; L-Fuconate; L-Fuculose; (Alginate)n; L-Rhamnonate; L-Rhamnofuranose; 1,4-beta-D-Mannan; Sorbose 1-phosphate; D-Allose 6-phosphate; GDP-6-deoxy-D-talose; L-Fucose 1-phosphate; L-Rhamnono-1,4-lactone; GDP-6-deoxy-D-mannose; beta-D-Fructose 2-phosphate; 2-Dehydro-3-deoxy-L-fuconate; 2-Dehydro-3-deoxy-L-rhamnonate; (beta-D-Mannuronate)n; Oligouronide with 4-deoxy-alpha-L-erythro-hex-4-enopyranuronosyl group; ADP-mannose; 2-(alpha-D-Mannosyl)-3-phosphoglycerate; 2-O-(alpha-D-Mannosyl)-D-glycerate; L-Fucono-1,5-lactone; D-Allulose 6-phosphate; 2,4-Diketo-3-deoxy-L-fuconate; beta-L-Fucopyranose

## Related pathways
- Glycolysis / Gluconeogenesis; Galactose metabolism; Ascorbate and aldarate metabolism; Amino sugar and nucleotide sugar metabolism; Pyruvate metabolism
